AGORA2 Escherichia sp 4 1 40B: Tetrahydrobiopterin metabolism
Organism: Escherichia sp 4 1 40B
3 reactions and 2 genes.

1. 6, 7-Dihydropteridine Reductase, EC 1.5.1.34
   6,7-dihydrobiopterin + H+ + NADH -> NAD+ + 5,6,7,8-tetrahydrobiopterin  (cytosol)
   Genes: 457401.3.peg.1931

2. GTP Cyclohydrolase I, EC 3.5.4.16
   GTP + H2O -> 7,8-dihydroneopterin 3-triphosphate(4-) + Formate + H+  (cytosol)
   Genes: 457401.3.2000_1.peg

3. NADPH:6, 7-Dihydropteridine Oxidoreductase Ec:1.5.1.34
   6,7-dihydrobiopterin + H+ + NADPH -> NADP+ + 5,6,7,8-tetrahydrobiopterin  (cytosol)
   Genes: 457401.3.peg.1931

Genes: 457401.3.peg.1931, 457401.3.2000_1.peg